# KEGG_20S_PROTEASOME_SUBUNIT_BETA_1

Organism: Populus trichocarpa
Source: PlantGSEA

20S proteasome subunit beta 1

Genes (2):
Potri.006G077900, Potri.018G145900
